Path2Models BMID000000140317: Arachidonic acid metabolism
Organism: Equus caballus
36 reactions and 62 genes.
The model assigns no subsystems; reactions are grouped by the KEGG pathway of their KEGG reaction, so a group may be only a fragment of its pathway. Arrows are two-way because the pipeline did not curate directions.

1. 5,6-EET hydrolase (MNXR42563_i), EC 3.3.2.10
   H2O + 5,6-EET <=> 5,6-DHET  (intracellular)
   Genes: EPHX2

2. 8,9-EET hydrolase (MNXR42562_i), EC 3.3.2.10
   H2O + 8,9-EET <=> 8,9-DHET  (intracellular)
   Genes: EPHX2

3. 11,12-EET hydrolase (MNXR42561_i), EC 3.3.2.10
   H2O + 11,12-EET <=> 11,12-DHET  (intracellular)
   Genes: EPHX2

4. 14,15-EET hydrolase (MNXR42560_i), EC 3.3.2.10
   H2O + 14,15-EET <=> 14,15-DHET  (intracellular)
   Genes: EPHX2

5. arachidonate:oxygen 5-oxidoreductase (MNXR678_i), EC 1.13.11.12, 1.13.11.34
   H2O + leukotriene A4(1-) <=> 5(S)-HPTE  (intracellular)
   Genes: ALOX5

6. Glutathione: 5-HPETE oxidoreductase (MNXR60350_i), EC 1.11.1.9
   2 glutathione + 5(S)-HPTE <=> glutathione disulfide(2-) + H2O + 5-hydroxy-6E,8Z,11Z,14Z-icosatetraenoate  (intracellular)
   Genes: GPX3 or GPX5 or GPX7 or GPX1 or GPX6 or GPX2

7. Glutathione: 15-HPETE oxidoreductase (MNXR17089_i), EC 1.11.1.9
   15(S)-HPETE(1-) + 2 glutathione <=> glutathione disulfide(2-) + H2O + 15(S)-HETE(1-)  (intracellular)
   Genes: GPX3 or GPX5 or GPX7 or GPX1 or GPX6 or GPX2

8. Arachidonate:oxygen 5-oxidoreductase (MNXR677_i), EC 1.13.11.12, 1.13.11.34
   arachidonate + dioxygen <=> 5(S)-HPTE  (intracellular)
   Genes: ALOX5

9. (7E,9E,11Z,14Z)-(5S,6S)-5,6-Epoxyicosa-7,9,11,14-tetraenoate hydrolase (MNXR3340_i), EC 3.3.2.6
   H2O + leukotriene A4(1-) <=> leukotriene B4(1-)  (intracellular)
   Genes: LTA4H

10. (6Z,8E,10E,14Z)-(5S,12R)-5,12-Dihydroxyicosa-6,8,10,14-tetraenoate,NADPH:oxygen oxidoreductase (20-hydroxylating) (MNXR4050_i), EC 1.14.13.30
   H(+) + dioxygen + NADPH + leukotriene B4(1-) <=> 20-hydroxy-leukotriene B4(1-) + H2O + NADP(+)  (intracellular)
   Genes: CYP4F119 or CYP4F22 or LOC100070707

11. R07052 (MNXR60355_i), EC 1.14.14.1
   H2O + NADP(+) + 5,6-EET <=> H(+) + arachidonate + dioxygen + NADPH  (intracellular)
   Genes: CYP2C92 or CYP2C113 or CYP2C114 or CYP2J2 or CYP2B46 or CYP2C23

12. R07051 (MNXR60354_i), EC 1.14.14.1
   H2O + NADP(+) + 8,9-EET <=> H(+) + arachidonate + dioxygen + NADPH  (intracellular)
   Genes: CYP2C92 or CYP2C113 or CYP2C114 or CYP2J2 or CYP2B46 or CYP2C23

13. R07050 (MNXR60353_i), EC 1.14.14.1
   H2O + NADP(+) + 11,12-EET <=> H(+) + arachidonate + dioxygen + NADPH  (intracellular)
   Genes: CYP2C92 or CYP2C113 or CYP2C114 or LOC100064020 or CYP2J2 or CYP2B46 or CYP2C23

14. R07048 (MNXR60352_i), EC 1.14.14.1
   H2O + NADP(+) + 14,15-EET <=> H(+) + arachidonate + dioxygen + NADPH  (intracellular)
   Genes: CYP2C92 or CYP2C113 or CYP2C114 or CYP2J2 or CYP2B46 or CYP2C23

15. R07054 (MNXR60357_i), EC 1.14.14.1
   H2O + NADP(+) + 16(R)-HETE <=> H(+) + arachidonate + dioxygen + NADPH  (intracellular)
   Genes: CYP2C92 or CYP2C113 or CYP2C114 or CYP2C23

16. Arachidonate:oxygen 8-oxidoreductase (MNXR60356_i), EC 1.13.11.-, 1.13.11.40
   arachidonate + dioxygen <=> (5Z,9E,11Z,14Z)-(8R)-8-hydroperoxyicosa-5,9,11,14-tetraenoate  (intracellular)
   Genes: ALOX15B

17. Arachidonate: oxygen 12-oxidoreductase (MNXR42514_i), EC 1.13.11.-, 1.13.11.31
   arachidonate + dioxygen <=> 12(R)-HPETE  (intracellular)
   Genes: ALOX12B

18. Arachidonic acid:oxygen 1-oxidoreductase (MNXR58081_i), EC 1.14.13.30, 1.14.15.3
   H2O + NADP(+) + 20-HETE <=> H(+) + arachidonate + dioxygen + NADPH  (intracellular)
   Genes: CYP2U1 or CYP4F119 or CYP4F22 or LOC100070707 or LOC100064020

19. R07046 (MNXR60351_i), EC 1.14.14.1
   H2O + NADP(+) + 19(S)-HETE <=> H(+) + arachidonate + dioxygen + NADPH  (intracellular)
   Genes: CYP2U1 or CYP2E1 or CYP2J2

20. arachidonate:oxygen 12-oxidoreductase (MNXR7402_i), EC 1.13.11.31
   arachidonate + dioxygen <=> 12(S)-HPETE(1-)  (intracellular)
   Genes: LOC100072906 or ALOX12

21. Arachidonate:oxygen 15-oxidoreductase (MNXR676_i), EC 1.13.11.33
   arachidonate + dioxygen <=> 15(S)-HPETE(1-)  (intracellular)
   Genes: ALOX15B

22. R07042 (MNXR42517_i), EC 1.14.14.1
   15(S)-HPETE(1-) <=> 15H-11,12-EETA  (intracellular)
   Genes: CYP2C92 or CYP2C113 or CYP2C114 or CYP2J2 or CYP2C23

23. R07044 (MNXR42519_i), EC 1.14.14.1
   H2O + 15H-11,12-EETA <=> 11,12,15-THETA  (intracellular)
   Genes: CYP2J2

24. R07043 (MNXR42518_i), EC 1.14.14.1
   15(S)-HPETE(1-) <=> 11H-14,15-EETA  (intracellular)
   Genes: CYP2C92 or CYP2C113 or CYP2C114 or CYP2J2 or CYP2C23

25. R07045 (MNXR42520_i), EC 1.14.14.1
   H2O + 11H-14,15-EETA <=> 11,14,15-THETA  (intracellular)
   Genes: CYP2J2

26. Phosphatidylcholine 2-acylhydrolase (MNXR48431_i), EC 3.1.1.4
   arachidonate + 1-acylglycerophosphocholine <=> a 1,2-diacyl-sn-glycero-3-phosphocholine + H2O  (intracellular)
   Genes: PLA2G4A or PLA2G2A or PLAAT3 or PLA2G1B or PLA2G10 or PLA2G6 or PLA2G3 or PLA2G5 or PLA2G12B or PLA2G4F or PLA2G4D or PLA2G4E or PLA2G4B or PLB1 or PLA2G2C or PLA2G2F or PLA2G2D or PLA2G2E or PLA2G12A

27. Arachidonate:oxygen oxidoreductase (MNXR40457_i), EC 1.14.99.1, 5.3.99.2
   arachidonate + 2 dioxygen <=> PGG2  (intracellular)
   Genes: PTGS1 or PTGS2

28. reduced acceptor:prostaglandin G2 oxidoreductase (MNXR56138_i), EC 1.14.99.1
   H2O + prostaglandin H2(1-) + an oxidized electron acceptor <=> AH2 + PGG2  (intracellular)
   Genes: PTGS1 or PTGS2

29. (5Z,13E)-(15S)-9alpha,11alpha,15-trihydroxyprosta-5,13-dienoate:NADP+ 9-oxidoreductase (MNXR1071_i), EC 1.1.1.184, 1.1.1.189
   H(+) + NADPH + prostaglandin E2 <=> prostaglandin F2alpha(1-) + NADP(+)  (intracellular)
   Genes: CBR3 or LOC100061690 or LOC100061787

30. thioredoxin:(5Z,9alpha,11alpha,13E,15S)-9,11-epidioxy-15-hydroxy-prosta-5,13-dienoate oxidoreductase (MNXR9240_i), EC 1.11.1.20
   thioredoxin + prostaglandin H2(1-) <=> prostaglandin F2alpha(1-) + thioredoxin disulfide  (intracellular)
   Genes: PRXL2B

31. (7E,9E,11Z,14Z)-(5S,6S)-5,6-Epoxyicosa-7,9,11,14-tetraenoate:glutathione leukotriene-transferase (epoxide-ring-opening) (MNXR3342_i), EC 4.4.1.20
   leukotriene A4(1-) + glutathione <=> leukotriene C4  (intracellular)
   Genes: LTC4S

32. (5-Glutamyl)-peptide:amino-acid 5-glutamyltransferase (MNXR59551_i), EC 2.3.2.2
   H(+) + an L-amino acid + leukotriene C4 <=> 5-L-glutamyl amino acid + leukotriene D4  (intracellular)
   Genes: GGT1 or GGT5 or GGT7 or GGT6

33. (5Z,13E)-(15S)-9alpha,11alpha-Epidioxy-15-hydroxyprosta-5,13- dienoate 6-isomerase (MNXR4188_i), EC 5.3.99.4
   prostaglandin I2(1-) <=> prostaglandin H2(1-)  (intracellular)
   Genes: PTGIS

34. (5Z,13E)-(15S)-9alpha,11alpha-epidioxy-15-hydroxyprosta-5,13- dienoate E-isomerase (MNXR4186_i), EC 5.3.99.3
   prostaglandin H2(1-) <=> prostaglandin E2  (intracellular)
   Genes: PTGES or PTGES3 or PTGES2

35. (5Z,13E)-(15S)-9alpha,11alpha-Epidioxy-15-hydroxyprosta-5,13-thromboxane-A2-isomerase (MNXR5165_i), EC 5.3.99.5
   prostaglandin H2(1-) <=> thromboxane A2(1-)  (intracellular)
   Genes: TBXAS1

36. (5Z,13E)-(15S)-9alpha,11alpha-Epidioxy-15-hydroxyprosta-5,13- dienoate D-isomerase (MNXR4185_i), EC 5.3.99.2
   prostaglandin H2(1-) <=> prostaglandin D2(1-)  (intracellular)
   Genes: HPGDS or PTGDS